One subsystem of Gut microbiome atlas model msp_0812, a genome-scale metabolic model of unclassified Lachnospiraceae (metagenomic species pangenome msp_0812): 42 reactions.
The model file names no subsystems; reactions are grouped by the subsystem or pathway that their identifiers have in BiGG, VMH, KEGG or MetaCyc, so a group may be only a fragment of its pathway.

1. 5-Aminolevulinate hydro-lyase(adding 5-aminolevulinate and, EC 4.2.1.24
   2 5-Aminolevulinate → 2 H2O + H+ + Porphobilinogen  (cytosol)

2. Porphobilinogen ammonia-lyase (polymerizing), EC 2.5.1.61, 4.3.1.8
   H2O + 4 Porphobilinogen → 4 NH3 + Hydroxymethylbilane  (cytosol)

3. Hydroxymethylbilane hydro-lyase(cyclizing), EC 4.2.1.75
   Hydroxymethylbilane ⇌ H2O + UroporphyrinogenIII  (cytosol)

4. S-Adenosyl-L-methionine:uroporphyrin-III C-methyltransferase, EC 2.1.1.107
   2 S-Adenosyl-L-methionine + UroporphyrinogenIII ⇌ 2 S-Adenosyl-homocysteine + 2 H+ + Precorrin 2  (cytosol)

5. S-Adenosyl-L-methionine:precorrin-4 C20-methyltransferase, EC 2.1.1.130
   S-Adenosyl-L-methionine + H+ + Precorrin 2 ⇌ S-Adenosyl-homocysteine + Precorrin 3A  (cytosol)

6. S-Adenosyl-L-methionine:1-precorrin-6Y C5,15-methyltransferase, EC 2.1.1.132
   2 S-Adenosyl-L-methionine + Precorrin 6B ⇌ CO2 + 2 S-Adenosyl-homocysteine + 2 H+ + Precorrin 8  (cytosol)

7. S-Adenosyl-L-methionine:precorrin-3B C17-methyltransferase, EC 2.1.1.131
   S-Adenosyl-L-methionine + Precorrin 3B ⇌ S-Adenosyl-homocysteine + 2 H+ + Precorrin 4  (cytosol)

8. S-adenosyl-L-methionine:precorrin-4 C11 methyltransferase, EC 2.1.1.133
   S-Adenosyl-L-methionine + Precorrin 4 ⇌ S-Adenosyl-homocysteine + H+ + Precorrin 5  (cytosol)

9. precorrin-3B C17-methyltransferase, EC 2.1.1.131
   S-Adenosyl-L-methionine + Cobalt-precorrin 3 ⇌ S-Adenosyl-homocysteine + H+ + Cobalt-precorrin 4  (cytosol)

10. cobalt-precorrin-4 methyltransferase, EC 2.1.1.133
   S-Adenosyl-L-methionine + Cobalt-precorrin 4 ⇌ S-Adenosyl-homocysteine + Cobalt-precorrin 5  (cytosol)

11. rxn07587, EC 2.1.1.195
   S-Adenosyl-homocysteine + H+ + Cobalt-precorrin 6 → S-Adenosyl-L-methionine + Cobalt-precorrin 5B  (cytosol)

12. coproporphyrinogen-III:S-adenosyl-L-methionine, EC 1.3.99.22
   2 S-Adenosyl-L-methionine + CoproporphyrinogenIII ⇌ 2 CO2 + 2 L-Methionine + ProtoporphyrinogenIX + 2 5'-Deoxyadenosine  (cytosol)

13. S-adenosyl-L-methionine:cobalt-factor-II C20-methyltransferase, EC 2.1.1.151
   S-Adenosyl-L-methionine + Cobalt-precorrin 2 ⇌ S-Adenosyl-homocysteine + Cobalt-factor III  (cytosol)

14. rxn07586, EC 3.7.1.12
   H+ + Acetaldehyde + Cobalt-precorrin 5B → H2O + Cobalt-precorrin 5  (cytosol)

15. Precorrin 8X 11,12-methylmutase, EC 5.4.1.2
   H+ + Precorrin 8 ⇌ Hydrogenobyrinate  (cytosol)

16. rxn06887, EC 6.3.5.9
   2 H2O + 2 ATP + 2 L-Glutamine + Hydrogenobyrinate ⇌ 2 ADP + 2 Phosphate + 2 L-Glutamate + 2 H+ + Hydrogenobyrinate diamide  (cytosol)

17. adenosylcobyric acid synthase (glutamine-hydrolysing), EC 6.3.5.10
   4 H2O + 4 ATP + 4 L-Glutamine + Adenosyl cobyrinate diamide ⇌ 4 ADP + 4 Phosphate + 4 L-Glutamate + 4 H+ + Adenosylcobyric acid  (cytosol)

18. L-Glutamate:tRNA(Glu) ligase (AMP-forming), EC 6.1.1.17, 6.1.1.24
   ATP + L-Glutamate + H+ + tRNA-Glu → PPi + AMP + L-Glutamyl-tRNA-Glu  (cytosol)

19. L-glutamate-semialdehyde: NADP+, EC 1.2.1.70
   NADPH + H+ + L-Glutamyl-tRNA-Glu ⇌ NADP + L-Glutamate1-semialdehyde + tRNA-Glu  (cytosol)

20. (S)-4-Amino-5-oxopentanoate 4,5-aminomutase, EC 5.4.3.8
   5-Aminolevulinate ⇌ L-Glutamate1-semialdehyde  (cytosol)

21. rxn06979, EC 6.3.1.-
   2 H2O + 2 ATP + 2 L-Glutamine + Cobyrinate ⇌ 2 ADP + 2 Phosphate + 2 L-Glutamate + 2 H+ + Cob(II)yrinate diamide  (cytosol)

22. adenosylcobyric acid:(R)-1-aminopropan-2-yl phosphate ligase, EC 6.3.1.10
   ATP + (R)-1-Aminopropan-2-yl phosphate + Adenosylcobyric acid ⇌ ADP + Phosphate + 2 H+ + Adenosyl cobinamide phosphate  (cytosol)

23. Adenosyl cobinamide kinase, EC 2.7.1.156
   ADP + H+ + Adenosyl cobinamide phosphate → ATP + Adenosyl cobinamide  (cytosol)

24. ATP:cobinamide Cobeta-adenosyltransferase, EC 2.5.1.17
   Triphosphate + Adenosyl cobinamide → ATP + Cobinamide  (cytosol)

25. adenosylcobyric acid:(R)-1-aminopropan-2-ol ligase (ADP-forming), EC 6.3.1.10
   ADP + Phosphate + H+ + Adenosyl cobinamide → ATP + 1-Aminopropan-2-ol + Adenosylcobyric acid  (cytosol)

26. Adenosyl cobinamide phosphate guanyltransferase, EC 2.7.7.62
   GTP + H+ + Adenosyl cobinamide phosphate ⇌ PPi + Adenosylcobinamide-GDP  (cytosol)

27. Adenosylcobalamin 5'-phosphate synthase, EC 2.7.8.26
   alpha-Ribazole + Adenosylcobinamide-GDP ⇌ GMP + Calomide  (cytosol)

28. cob(I)alamin adenosyltransferase, EC 2.5.1.17
   ATP + Cbl ⇌ Calomide + Triphosphate  (cytosol)

29. ATP:cob(I)yrinic acid-a,c-diamide Cobeta-adenosyltransferase, EC 2.5.1.17
   Triphosphate + Adenosyl cobyrinate diamide → ATP + Cob(I)yrinate diamide  (cytosol)

30. rxn04413, EC 2.7.1.156
   GDP + H+ + Adenosyl cobinamide phosphate → GTP + Adenosyl cobinamide  (cytosol)

31. Uroporphyrinogen-III carboxy-lyase, EC 4.1.1.37
   4 H+ + UroporphyrinogenIII ⇌ 4 CO2 + CoproporphyrinogenIII  (cytosol)

32. S-Adenosyl-L-methionine:uroporphyrin-III C-methyltransferase, EC 4.99.1.4
   2 H+ + Siroheme → Sirohydrochlorin + Fe2+  (cytosol)

33. S-Adenosyl-L-methionine:uroporphyrin-III C-methyltransferase, EC 1.3.1.76, 2.1.1.107
   NADH + H+ + Sirohydrochlorin → NAD + Precorrin 2  (cytosol)

34. Protoporphyrin ferro-lyase, EC 4.99.1.1
   Protoporphyrin + Fe2+ → Heme + 2 H+  (cytosol)

35. Nicotinate-nucleotide:dimethylbenzimidazole, EC 2.4.2.21
   Nicotinate ribonucleotide + Dimethylbenzimidazole ⇌ H+ + Niacin + alpha-Ribazole 5'-phosphate  (cytosol)

36. alpha-ribazole 5-phosphate phosphatase, EC 3.1.3.73
   H2O + alpha-Ribazole 5'-phosphate → Phosphate + H+ + alpha-Ribazole  (cytosol)

37. Uroporphyrinogen I carboxy-lyase, EC 4.1.1.37
   4 H+ + UroporphyrinogenI ⇌ 4 CO2 + CoproporphyrinogenI  (cytosol)

38. precorrin-6Y:NADP+ oxidoreductase, EC 1.3.1.54
   NADP + Precorrin 6B ⇌ NADPH + H+ + Precorrin 6A  (cytosol)

39. sirohydrochlorin cobalt-lyase, EC 4.99.1.3
   Cobalt-precorrin 2 → 2 H+ + Co2+ + Sirohydrochlorin  (cytosol)

40. precorrin-6A reductase, EC 1.3.1.54
   NADPH + H+ + Cobalt-precorrin 6 ⇌ NADP + Cobalt-precorrin 6B  (cytosol)

41. precorrin-8X methylmutase, EC 5.4.1.2
   Cobalt-precorrin 8 ⇌ Cobyrinate  (cytosol)

42. L-threonine-O-3-phosphate carboxy-lyase, EC 4.1.1.81
   H+ + L-Threonine phosphate → CO2 + (R)-1-Aminopropan-2-yl phosphate  (cytosol)

Subsystem: Porphyrin and chlorophyll metabolism